Pyrimidine degradation in Pelagibacterium halotolerans B2

Genome GCF_000230555.1 (Alphaproteobacteria); 6 of 7 orthologous groups present.

- SsuD, Pyrimidine monooxygenase RutA (COG2141; EC 1.14.99.46): KKY_RS00400 (WP_014129279.1, 341 aa), KKY_RS01065 (WP_014129416.1, 340 aa), KKY_RS01090 (WP_014129421.1, 333 aa), KKY_RS02080 (WP_014129624.1, 758 aa), KKY_RS04130 (WP_158308048.1, 322 aa), KKY_RS15660 (WP_014132349.1, 331 aa)
- PncA, Ureidoacrylate amidohydrolase (COG1335; EC 3.5.1.110): KKY_RS09415 (WP_014131100.1, 199 aa), KKY_RS11565 (WP_014131534.1, 218 aa), KKY_RS18480 (WP_014132915.1, 206 aa)
- RidA, Enamine deaminase RidA (COG0251; EC 3.5.99.10): KKY_RS02460 (WP_014129705.1, 116 aa), KKY_RS04005 (WP_041528567.1, 127 aa), KKY_RS07815 (WP_014130780.1, 150 aa), KKY_RS18260 (WP_014132871.1, 164 aa), KKY_RS18385 (WP_014132896.1, 138 aa)
- NfnB, Malonic semialdehyde reductase (COG0778; EC 1.1.1.298): KKY_RS08500 (WP_014130915.1, 192 aa)
- YdfG, 3-hydroxy acid dehydrogenase (COG4221; 1.1.1.298;EC 1.1.1.381): KKY_RS01795 (WP_014129567.1, 255 aa)
- RutF, NADH-flavin reductase (COG1853; EC 1.5.1.42): KKY_RS04090 (WP_014130039.1, 172 aa), KKY_RS13410 (WP_014131903.1, 186 aa), KKY_RS13990 (WP_014132024.1, 206 aa)
Not found in this genome: UraA (COG2233)
